Cationic antimicrobial peptide (CAMP) resistance - Polaromonas vacuolata
KEGG pathway pvac01503
Organism: Polaromonas vacuolata (Prokaryotes > Bacteria > Betaproteobacteria > Polaromonas)
Genes are placed on KEGG's reference pathway by orthology. The organism may not use every step.
Class: Human Diseases > Drug resistance: antimicrobial

## Interactions and regulation (reference wiring, genes placed by orthology)
- Key: -> activation, -| inhibition, => induced expression, =| repressed expression, --- binding, -+- dissociation, ..> indirect effect, -/- lost interaction, ... state change.
- macA group (macA, srpA_1, acrA, mdtA_2, mexA, cnrB) --- mdtC_2 group (mdtC_2, acrB, bepE, acrF, swrC)
- the complex of macA group + mdtC_2 group --- tolC_2/tolC_3
- lpxA -> KDO2-lipid A

## Genes
- eptA (HC248_01524): Phosphoethanolamine transferase EptA [K03760; EC 2.7.8.43]
- amiC_2 (HC248_01221): N-acetylmuramoyl-L-alanine amidase AmiC [K01448; EC 3.5.1.28]
- htrA (HC248_00791): Putative serine protease HtrA [K04771; EC 3.4.21.107]
- dsbA (HC248_03250): Thiol:disulfide interchange protein DsbA [K03673; EC 1.8.4.15]
- ppiB (HC248_01134): Peptidyl-prolyl cis-trans isomerase B [K03767; EC 5.2.1.8]
- macA (HC248_00751): Macrolide export protein MacA [K03585]
- srpA_1 (HC248_02052): Solvent efflux pump periplasmic linker SrpA [K03585]
- acrA (HC248_02053): Multidrug efflux pump subunit AcrA [K03585]
- mdtA_2 (HC248_02105): Multidrug resistance protein MdtA [K03585]
- mexA (HC248_02449): Multidrug resistance protein MexA [K03585]
- cnrB (HC248_03457): Nickel and cobalt resistance protein CnrB [K03585]
- mdtC_2 (HC248_00750): Multidrug resistance protein MdtC [K18138]
- acrB (HC248_02054): Multidrug efflux pump subunit AcrB [K18138]
- bepE (HC248_02104): Efflux pump membrane transporter BepE [K18138]
- acrF (HC248_02448): Multidrug export protein AcrF [K18138]
- swrC (HC248_03458): Swarming motility protein SwrC [K18138]
- tolC_2 (HC248_00747): Outer membrane protein TolC [K12340]
- tolC_3 (HC248_01324): Outer membrane protein TolC [K12340]
- lpxA (HC248_02202): Acyl-[acyl-carrier-protein]--UDP-N-acetylglucosamine O-acyltransferase [K00677; EC 2.3.1.129]
